UDP-α-D-galacturonate biosynthesis II (from D-galacturonate)

Organism: Tarenaya hassleriana
Source: SpiderflowerCyc enzyme list, placed on PMN pathways by enzyme name (computationally predicted pathway/genome database)

Steps:
1. aldehydo-D-galacturonate <=> D-galactopyranuronate (RXN-14753; spontaneous)
2. D-galactopyranuronate + ATP => H+ + α-D-galacturonate 1-phosphate + ADP (EC 2.7.1.44; GALACTURONOKINASE-RXN)
   enzyme: D-galacturonokinase, encoded by LOC104826954
3. H+ + α-D-galacturonate 1-phosphate + UTP => UDP-α-D-galacturonate + diphosphate (RXN-3)
   no enzyme is linked to this step in the database

Genes (1): LOC104826954

Identifier: PWY-4
Synonyms: UDP-D-galacturonate biosynthesis (salvage pathway)
Pathway class: UDP-sugar Biosynthesis
Linked pathways: UDP-α-D-galacturonate -> homogalacturonan biosynthesis
Evidence in the reference record: experimental
References: PMID 14479162, 13752745, 14479161

Summary (from the reference record of this pathway):
General Information: Galacturonate (GalA) is a major sugar residue of plant pectic polysaccharides and a minor component of some plant arabinogalactan proteins (Darvill et al., 1980; Yates et al., 1996). GalA is also found in various cell-surface polysaccharides of different Gram negative bacteria (for review see [PMID 15563616]). The existence of GalA is not restricted to Gram-negative bacteria being present in the capsular polysaccharide of the Gram-positive human pathogen type-I Streptococcus pneumoniae, as well as in certain polysaccharides of the Cyanobacterium spp.. The synthesis of GalA-containing polymers requires UDP-α-D-galacturonate (UDP-GalA). The formation of UDP-D-GalA occurs via two routes: a) a salvage pathway leading to the formation of UDP-D-GalA from free galacturonate (this pathway), and b) a de novo synthesis route involving the epimerisation of UDP-D-glucuronate by a UDP-D-glucuronate 4-epimerase (UDP-α-D-galacturonate biosynthesis I (from UDP-D-glucuronate)). In plants, the primary role of the sugar salvage pathways is presumed to be in the recycling of sugars derived from the turnover of macromolecules such as polysaccharides, galactolipids and proteoglycans, which have sugar components. Key Notes on the Enzymes: The galacturonokinase and UDP-D-galacturonate pyrophosphorylase activities characterizing this pathway have been found in plants from extracts of Phaseolus aureus; unfortunately, further enzymatic characterization is not available at this time.
